One subsystem of EMBL GEMs Conchiformibius kuhniae DSM 17694, a genome-scale metabolic model of Conchiformibius kuhniae DSM 17694: 6 reactions and 6 genes.
The model file names no subsystems; reactions are grouped by the subsystem or pathway that their identifiers have in BiGG, VMH, KEGG or MetaCyc, so a group may be only a fragment of its pathway.

- L-Alanine <=> D-Alanine in the cytosol. Alanine racemase (EC 5.1.1.1), encoded by WP_027010023.1.
- D-Alanine + FAD + H2O => FADH2 + Ammonium + Pyruvate in the cytosol. D-Amino acid dehydrogenase (EC 1.4.99.1), encoded by WP_027009466.1.
- L-Alanine + Oxaloacetate <=> L-Aspartate + Pyruvate in the cytosol. E L-alanine-alpha-keto acid aminotransferase (EC 2.6.1.12), encoded by WP_034335205.1.
- 2-Oxoglutarate + L-Aspartate <=> L-Glutamate + Oxaloacetate in the cytosol. Aspartate transaminase (EC 2.6.1.1), encoded by WP_027008810.1.
- 4-Phospho-L-aspartate + H+ + NADPH => L-Aspartate 4-semialdehyde + NADP+ + Phosphate in the cytosol. Aspartate semialdehyde dehydrogenase  irreversible (EC 1.2.1.11), encoded by WP_027009476.1.
- L-Asparagine + H2O => L-Aspartate + Ammonium in the cytosol. L-asparaginase (EC 3.5.1.38), encoded by WP_027008819.1.

Subsystem: Alanine and Aspartate Metabolism